PDGF pathway
Organism: Rattus norvegicus. WikiPathways WP2526.
This pathway was inferred from Homo sapiens pathway WP2526.gpml (WP2526_r140649) with a 92.0% conversion rate.
Classified as: platelet-derived growth factor signaling pathway; Jak-Stat signaling pathway; cancer

PDGF belongs to the PDGF/VEGF (vascular endothelial growth factor) family, which is characterized by eight strictly conserved cysteine residues with similar spacing in between (Joukov et al., 1997; Heldin and Westermark, 1999). The A-, B-, C-, and D-chain genes of PDGF are localized to the chromosomes 7p22, 22q13, 4q31, and 11q22, respectively, and their expression is independently regulated. Two forms of the PDGF A-chain, containing 196 and 211 amino acid residues resulting from differential splicing of the transcript, are synthesized, dimerized, proteolytically processed in the Nterminus, and secreted from the cell as a ~30 kDa dimer. The PDGF B chain encoding 241 amino acid residues is dimerized, processed by additional proteolysis, and secreted as a 24 kDa dimer. The homodimers PDGF AA, BB, and the heterodimer AB contain three intrachain disulfide bonds.


Proteins on this pathway have targeted assays available via the CPTAC Assay Portal.

How the pathway is wired (the order is not curated; it follows the arrows of the diagram):
1. degradation leads to Na
2. Ca c h a n n e l is converted to [Ca²⁺+]i
3. [Ca²⁺+]i leads to Pla2g4a
4. [Ca²⁺+]i leads to [Cell proliferation]
5. Plcg1 stimulates PIP2[4',5']
6. PIP2[4',5'] is converted to DAG
7. PIP2[4',5'] is converted to IP3
8. IP3 binds [Ca²⁺+]i
9. Src stimulates Vav2
10. Src stimulates Tiam1
11. Vav2 stimulates Rac1
12. Rac1 stimulates Pak1
13. Rac1 stimulates Arfip2
14. Pak1 leads to [Lamellipodia formation]
15. [Lamellipodia formation] leads to [Cell migration]
16. Arfip2 leads to [Lamellipodia formation]
17. Tiam1 stimulates Rac1
18. Grb2:Sos1:Shc1 complex -- AABR07039356.1 (Hrasl1)
19. AABR07039356.1 (Hrasl1) stimulates Raf1
20. Raf1 stimulates Map2k1
21. Map2k1 stimulates Map3k1
22. Map2k1 stimulates ERK1/2 (MAPK3, Mapk1) (inhibited by cAMP)
23. Map3k1 stimulates Map2k4
24. Map2k4 stimulates Mapk8
25. Mapk8 stimulates Jun [nucleus]
26. ERK1/2 (MAPK3, Mapk1) stimulates Elk1 [nucleus]
27. Pik3r1 stimulates Na+/H+ e x c h a n g e r
28. Pik3r1 stimulates Rhoa
29. Pik3r1 stimulates [Akt pathway]
30. Pik3r1 stimulates Vav1
31. Pik3r1 stimulates Rac1
32. Rhoa leads to [Actin, stress fibers and adhesion]
33. [Actin, stress fibers and adhesion] leads to [Cell migration]
34. [Akt pathway] stimulates Chuk
35. Chuk stimulates NFKB1
36. NFKB1 leads to Nfkb1 [nucleus]
37. Vav1 stimulates Cdc42
38. Cdc42 stimulates Wasl
39. Wasl leads to [Filopodia formation]
40. [Filopodia formation] leads to [Cell migration]
41. Rasa1 stimulates AABR07039356.1 (Hrasl1)
42. degradation leads to H⁺
43. Phospholipid (containing arachidonic acid) is converted to Arachidonic acid
44. Arachidonic acid leads to Mt-co2 (COX2)
45. Mt-co2 (COX2) stimulates PGI2
46. PGI2 stimulates cAMP
47. Stat4 stimulates Stat4
48. Stat4 stimulates P; P (Stat3:Stat4 complex)
49. P; P (Stat3:Stat4 complex) stimulates P; P (Stat3:Stat4 complex)
50. Stat3 stimulates Stat3
51. Stat3 stimulates P; P (Stat3:Stat4 complex)
52. NFKBIA leads to [Degradation]

Also drawn, without a connecting line: P (Ptpn11); P (Jak1); Pdgfb; Pdgfrb; Srf [nucleus]; Fos [nucleus]

Members (40): Grb2, Stat4, Stat3, Nfkb1, Jun, Rasa1, Ptpn11, Sos1, Raf1, Pdgfrb, Mapk8, Shc1, MAPK3, Map2k4, Plcg1, Pdgfa, Mapk1, Map3k1, Pdgfb, Map2k1, Hrasl1, Jak1, COX2, Pla2g4a, Elk1, Fos, Srf, Pik3r1, Src, Tiam1, Vav2, Rac1, Rhoa, Arfip2, Pak1, Vav1, Cdc42, Wasl, Chuk, Nfkbia

Compounds: cAMP (HMDB0000058), DAG (LIPID MAPS LMGL02010000), PGI2 (HMDB0001335), IP3 (CHEBI:16595), PIP2[4',5'] (LIPID MAPS LMGP08010003), Ca²⁺ (CHEBI:29108), Phospholipid (containing arachidonic acid) (CHEBI:16247), [Ca²⁺+]i (CHEBI:29108), Arachidonic acid (HMDB0001043), H⁺ (CHEBI:15378), Na (CHEBI:29101)

Linked pathways: Cell proliferation; Filopodia formation; Actin, stress fibers and adhesion; Lamellipodia formation; Cell migration; Akt pathway; Degradation
Notes on components:
- Jun: Synonyms: AP-1, c-Jun
- Ptpn11: Synonym: SH-PTP2
- Mapk8: Synonym: JNK1
- Map2k4: Synonym: JNKK1
- Map3k1: Synonym: MEKK1
- Map2k1: Originally: MP2K1 (MEK 1)
- AABR07039356.1 (Hrasl1): Synonyms: H-Ras-1, Ras
- Pla2g4a: Synonym: cPLA2
- Fos: Synonym: c-Fos
- Src: Synonym: c-Src
- Arfip2: Synonym: Por1
- NFKBIA: Synonym: IkB alpha
Literature for components:
- Pdgfa: PMID 2841963, 2546599, 2557116, 2545232, 1755382, 1661577, 22512244, 21769672, 20657170, 18483217
References:
- Heldin CH et al. (1989) Platelet-derived growth factors: a family of isoforms that bind to two distinct receptors. Br Med Bull. PMID 2557116
- Heldin CH et al. (1988) Structural and functional aspects of platelet-derived growth factor. Br J Cancer. PMID 2841963
- Andrae J et al. (2008) Role of platelet-derived growth factors in physiology and medicine. Genes Dev. PMID 18483217
- Farooqi AA et al. (2011) PDGF: the nuts and bolts of signalling toolbox. Tumour Biol. PMID 21769672
- Smith CL et al. (2010) PDGF function in diverse neural crest cell populations. Cell Adh Migr. PMID 20657170
- Hannink M et al. (1989) Structure and function of platelet-derived growth factor (PDGF) and related proteins. Biochim Biophys Acta. PMID 2546599
- Heldin CH (2012) Autocrine PDGF stimulation in malignancies. Ups J Med Sci. PMID 22512244
- Kawahara RS et al. (1991) PDGF and the small inducible gene (SIG) family: roles in the inflammatory response. Adv Exp Med Biol. PMID 1755382
- Claesson-Welsh L et al. (1989) Platelet-derived growth factor. Three isoforms that bind to two distinct cell surface receptors. Acta Oncol. PMID 2545232
- Antoniades HN (1991) PDGF: a multifunctional growth factor. Baillieres Clin Endocrinol Metab. PMID 1661577